# Histophilus somni USDA-ARS-USMARC-63370

Carbohydrate-active enzymes of this genome, by CAZy family (locus or protein name [GenBank protein]).
Taxonomy ID: 731
Lineage: cellular organisms; Bacteria; Pseudomonadati; Pseudomonadota; Gammaproteobacteria; Pasteurellales; Pasteurellaceae; Histophilus
Glycoside Hydrolases (GH) in 14 proteins; GlycosylTransferases (GT) in 23 proteins; Carbohydrate Esterases (CE) in 2 proteins; Carbohydrate-Binding Modules (CBM) in 4 proteins

GH2 (1): BTV17_02670 [ARU71890.1]
GH3 (2): BTV17_06680 [ARU72630.1]; BTV17_09515 [ARU73122.1]
GH23 (3): BTV17_04710 [ARU72262.1]; BTV17_03145 (fragment) [ARU71976.1]; BTV17_09880 [ARU73190.1]
GH24 (1): BTV17_02060 [ARU71791.1]
GH29 (1): BTV17_07830 [ARU72829.1]
GH77 (1): BTV17_05265 [ARU72367.1]
GH102 (1): BTV17_07475 [ARU72766.1]
GHnc (2): BTV17_03515 [ARU72047.1]; BTV17_08845 [ARU73011.1]
GT2 (3): BTV17_07000 (fragment) [ARU72689.1]; BTV17_07005 (fragment) [ARU72690.1]; BTV17_00640 [ARU71539.1]
GT2+GT2 (1): BTV17_01575 [ARU71705.1]
GT5 (1): BTV17_05285 [ARU72371.1]
GT6 (1): BTV17_01495 [ARU71690.1]
GT9 (2): BTV17_09580 [ARU73294.1]; BTV17_09575 [ARU73133.1]
GT19 (1): BTV17_02205 [ARU71817.1]
GT25 (3): BTV17_06990 [ARU72687.1]; BTV17_06985 [ARU73278.1]; BTV17_06995 [ARU72688.1]
GT28 (1): BTV17_08230 [ARU72905.1]
GT30 (1): BTV17_09465 [ARU73113.1]
GT35 (1): BTV17_05290 [ARU72372.1]
GT51 (2): BTV17_06545 [ARU72606.1]; BTV17_05635 [ARU72438.1]
GT52 (1): BTV17_09700 [ARU73155.1]
GT100 (1): BTV17_04985 (fragment) [ARU73265.1]
GT119 (2): BTV17_08235 [ARU72906.1]; BTV17_01710 [ARU71730.1]
GTnc (2): BTV17_04380 (fragment) [ARU72203.1]; BTV17_07245 [ARU72731.1]
CE9 (1): BTV17_04585 [ARU72242.1]
CE11 (1): BTV17_08200 [ARU72899.1]
CBM48+GH13 (2): BTV17_05270 [ARU72368.1]; BTV17_05275 [ARU72369.1]
CBM50 (1): BTV17_08915 [ARU73025.1]
CBM50+CBM50 (1): BTV17_04300 [ARU72188.1]